Clusters of the STRING functional association network
Organism: Sus scrofa

Protein of unknown function DUF842, eukaryotic, and Distrobrevin: DIPK1A, FAM136A, PPP6R2, DTNB, A0A287BNV7_PIG
Mixed, incl. Nucleotide receptor activity, and Store-operated calcium channel activity: CRACR2A, PRKCH, TRPA1, ORAI3, P2RX7, P2RX6, F1SUY7_PIG, TRPM8, TRPV3, ASIC3, P2RX3, ORAI2, OR13G1, P2RY10, STIM2, P2RX4, TRPV2, A0A287AEK4_PIG, P2RY2, SARAF, LOC110262270, TRPM4, P2RX5, P2RX2, PANX1, P2RY14, STIM1, P2RY6, ORAI1, OPN4, PIEZO1, TRPV1, A0A5G2QS04_PIG, WDR86, P2RX1, TRPV4, TRPM3, TRPC7, A0A5G2QUX5_PIG, PIEZO2, TRPC6
Mixed, incl. Store-operated calcium channel activity, and Sensory perception of temperature stimulus: CRACR2A, PRKCH, TRPA1, ORAI3, F1SUY7_PIG, TRPM8, TRPV3, ASIC3, ORAI2, STIM2, TRPV2, A0A287AEK4_PIG, SARAF, TRPM4, STIM1, ORAI1, OPN4, PIEZO1, TRPV1, A0A5G2QS04_PIG, WDR86, TRPV4, TRPM3, TRPC7, A0A5G2QUX5_PIG, PIEZO2, TRPC6
Store-operated calcium entry, and TRP channels: CRACR2A, PRKCH, TRPA1, ORAI3, TRPM8, TRPV3, ASIC3, ORAI2, STIM2, TRPV2, A0A287AEK4_PIG, SARAF, TRPM4, STIM1, ORAI1, PIEZO1, TRPV1, WDR86, TRPV4, TRPM3, PIEZO2, TRPC6
TRP channels, and Piezo: PRKCH, TRPA1, TRPM8, TRPV3, ASIC3, TRPV2, TRPM4, PIEZO1, TRPV1, TRPV4, TRPM3, TRPC6
Detection of chemical stimulus involved in sensory perception of pain, and TRPM, SLOG domain: TRPA1, TRPM8, TRPV3, ASIC3, TRPV1, TRPM3
Orai superfamily, and Stromal interaction molecule: ORAI3, ORAI2, STIM2, STIM1, ORAI1
Store-operated calcium channel activity: F1SUY7_PIG, OPN4, A0A5G2QS04_PIG, TRPC7, A0A5G2QUX5_PIG
ATP P2X receptor, and P2Y receptors: P2RX7, P2RX6, P2RX3, P2RY10, P2RX4, P2RY2, P2RX5, P2RX2, PANX1, P2RY14, P2RY6, P2RX1
ATP P2X receptor: P2RX3, P2RX4, P2RX5, P2RX2, P2RY6, P2RX1
Mixed, incl. Magnesium ion transmembrane transport, and TRPM, tetramerisation domain: MRS2, NIPAL3, TRPM7, TRPM6, ABITRAM, ADAM15, CNNM4, MAP3K21, ASIC1, ZBTB40, SLC41A2, PTP4A3, TICAM2, MYPOP, ART1, NIPAL1, CNNM2, TMEM259, A0A287AXL4_PIG, SLC41A3, PPM1G, SMPDL3B, DYRK3, TMED7, PTPRU, CNNM3, FAM131C, SLC41A1, SLC4A7, ITPRIP, CACHD1
Mixed, incl. CBS domain, and Acid-sensing ion channel activity: ADAM15, CNNM4, ASIC1, PTP4A3, TICAM2, TMEM259, A0A287AXL4_PIG, SMPDL3B, TMED7, CNNM3, SLC4A7, ITPRIP, CACHD1
Mixed, incl. CNNM, transmembrane domain, and Immune response to tumor cell: ADAM15, CNNM4, A0A287AXL4_PIG, SLC4A7, ITPRIP
Mixed, incl. TIR domain-containing adapter molecule 1/2, and Acid sphingomyelinase-like phosphodiesterase, predicted: TICAM2, TMEM259, SMPDL3B, TMED7, CACHD1
Mixed, incl. Divalent cation transporter, and TRPM, tetramerisation domain: MRS2, TRPM7, TRPM6, ABITRAM, SLC41A2, NIPAL1, SLC41A3, PPM1G, DYRK3, PTPRU, SLC41A1
Divalent cation transporter, and TRPM, tetramerisation domain: MRS2, TRPM7, TRPM6, SLC41A2, SLC41A1
Mixed, incl. LGI-ADAM interactions, and Paraneoplastic antigen Ma: TBC1D22A, PNMA8A, KCNC4, PNMA2, LGI1, ZNF197, FBXL21P, DNER, LGI4, ERICH1, LGI2, CEP95, AOAH, NCDN, FBXO25, GLYR1, LOC100512905, ARHGAP26, RGS8, ASIC4, ERC1, ZIC4, LAMB4, ADAM22, ADAM23, TDRP, ZFPL1, ADAM11, GRIPAP1
Mixed, incl. LGI-ADAM interactions, and Paraneoplastic antigen Ma: PNMA8A, PNMA2, LGI1, ZNF197, DNER, LGI4, LGI2, CEP95, GLYR1, LOC100512905, ARHGAP26, RGS8, ERC1, ZIC4, ADAM22, ADAM23, ZFPL1, ADAM11, GRIPAP1
Mixed, incl. Paraneoplastic antigen Ma, and GRAF family: PNMA8A, PNMA2, ZNF197, DNER, ARHGAP26, ZIC4
Mixed, incl. Torsin, and The proton buffering model: BTBD1, PTRH1, TOR2A, TMEM134, PITPNM1, GPR152, RNF170, PPP1R26, CABP4, SLC25A27
LGI-ADAM interactions: LGI1, LGI4, LGI2, ADAM22, ADAM23, ADAM11
Mixed, incl. GDSL lipase/esterase, and F-box only protein 25/32: TBC1D22A, KCNC4, AOAH, NCDN, FBXO25, ASIC4, LAMB4
Mostly uncharacterized, incl. Establishment of endothelial barrier, and Rhomboid family: DDN, RAB44, F1RMG9_PIG, WDR93, NGB, DBP, SERPINB7, GLIS3, XPO6, PGAP6, PROM2, MYO18B, SEZ6L, SLC9A9, MAGIX, SYDE1, SEC14L1, CYGB, RHBDL3, GALNTL6, EPHX3, RAP2C, METTL23, TREML2, MLPH, GCSAML, SAMD12, RBFOX2, HMGXB4, SLC17A2, SASH1, RHBDF2, RAPGEF6, RASD2, MAGI2, FOXRED2, MAGI1, MAGI3, ARHGAP12, NWD2, PTX4, DLGAP1, UBE2O, MPPE1, RHBDF1, SAMD5, MEGF10, A0A5G2QF80_PIG, PTPRE, PEBP4, RAPGEF2, ILVBL, MFSD11
Mixed, incl. Establishment of endothelial barrier, and Guanylate kinase homologues.: DDN, F1RMG9_PIG, WDR93, SERPINB7, GLIS3, XPO6, PROM2, MYO18B, SEZ6L, SLC9A9, MAGIX, GALNTL6, RAP2C, MLPH, GCSAML, SAMD12, SLC17A2, SASH1, RAPGEF6, MAGI2, MAGI1, MAGI3, ARHGAP12, NWD2, DLGAP1, SAMD5, A0A5G2QF80_PIG, PTPRE, PEBP4, RAPGEF2
Mixed, incl. beta-1 adrenergic receptor binding, and Unconventional myosin complex: DDN, WDR93, MYO18B, SEZ6L, MAGIX, RAP2C, RAPGEF6, MAGI2, MAGI1, MAGI3, ARHGAP12, NWD2, DLGAP1, PEBP4, RAPGEF2
Mixed, incl. beta-1 adrenergic receptor binding, and Ras-related protein Rap2: RAP2C, RAPGEF6, MAGI2, MAGI1, MAGI3, RAPGEF2
Mixed, incl. Calcium binding protein 1/2/4/5, and aminoacyl-tRNA hydrolase activity: BTBD1, PTRH1, GPR152, PPP1R26, CABP4
Mixed, incl. Unconventional myosin complex, and Phosphatidylethanolamine-binding, conserved site: WDR93, MYO18B, SEZ6L, ARHGAP12, NWD2, DLGAP1, PEBP4
Mostly uncharacterized, incl. Germinal center-associated lymphoma, and SAM/SH3 domain-containing: SERPINB7, GLIS3, XPO6, SLC9A9, GALNTL6, GCSAML, SAMD12, SLC17A2, SASH1, SAMD5, A0A5G2QF80_PIG, PTPRE
Mixed, incl. Germinal center-associated lymphoma, and Sodium/Proton exchangers: SERPINB7, SLC9A9, GCSAML, SAMD12, PTPRE
Mixed, incl. Rhomboid family, and Intracellular oxygen transport: RAB44, NGB, DBP, PGAP6, SYDE1, SEC14L1, CYGB, RHBDL3, EPHX3, METTL23, TREML2, RBFOX2, HMGXB4, RHBDF2, RASD2, FOXRED2, PTX4, UBE2O, MPPE1, RHBDF1, MEGF10, ILVBL, MFSD11
Mixed, incl. Rhomboid serine protease, and Intracellular oxygen transport: NGB, PGAP6, CYGB, RHBDL3, RBFOX2, HMGXB4, RHBDF2, RASD2, FOXRED2, UBE2O, RHBDF1
Mixed, incl. RNA binding protein fox-1 homolog 1-3, and Protein of unknown function (DUF3522): PGAP6, RBFOX2, HMGXB4, RASD2, FOXRED2
Mixed, incl. Pentaxin family, and MEGF10/SREC1/2-like: RAB44, DBP, TREML2, PTX4, MEGF10
Mixed, incl. Carbonate dehydratase activity, and Hemoglobin complex: RHAG, CA11, CA12, EPB42, SLC26A7, HBZ, LOC100737768, PRSS48, ANK2, DMTN, GAB3, HBE1, LOC100515788, UBTFL1, ADD2, TGM3, RHCE, AKAP9, CA10, CA4, SH3D19, OR51M1, ANK3, HBQ1, GYPA, SLC4A1, TMOD4, PURG, ADD1, CA7, OR10T2, GYPC, CA13, A0A287AG00_PIG, HP, CA1, SLC4A2, AHSP, SCRT2, ANK1, ADD3, CALM1, SPAI-2, CA14, CA2, EPB41, CA3, PI3, A0A287BS91_PIG, SET, HBM, CA9, ANP32A, HBB, TMOD3
Mixed, incl. Hemoglobin complex, and Spectrin binding: RHAG, EPB42, HBZ, LOC100737768, ANK2, DMTN, HBE1, LOC100515788, ADD2, RHCE, OR51M1, ANK3, HBQ1, GYPA, SLC4A1, TMOD4, ADD1, GYPC, A0A287AG00_PIG, HP, AHSP, SCRT2, ANK1, ADD3, CALM1, EPB41, A0A287BS91_PIG, HBM, HBB, TMOD3
Mixed, incl. Class II aldolase/adducin N-terminal, and Ankyrin, UPA domain: RHAG, EPB42, ANK2, DMTN, ADD2, RHCE, ANK3, GYPA, SLC4A1, TMOD4, ADD1, GYPC, AHSP, ANK1, ADD3, EPB41, TMOD3
Mixed, incl. Class II aldolase/adducin N-terminal, and Ankyrin, UPA domain: ANK2, DMTN, ADD2, ANK3, TMOD4, ADD1, GYPC, ANK1, ADD3, EPB41, TMOD3
Tropomodulin, and Class II aldolase/adducin N-terminal: DMTN, ADD2, TMOD4, ADD1, TMOD3
Ammonium Transporter Family, and Hemoglobin binding: RHAG, EPB42, RHCE, GYPA, SLC4A1, AHSP
